One subsystem of EMBL GEMs Erythrobacter atlanticus s21 N3, a genome-scale metabolic model of Erythrobacter atlanticus s21 N3: 6 reactions and 6 genes.
The model file names no subsystems; reactions are grouped by the subsystem or pathway that their identifiers have in BiGG, VMH, KEGG or MetaCyc, so a group may be only a fragment of its pathway.

- L-Lysine + O2 → CO2 + H+ + H2O + 5-Aminopentanamide in the cytosol. Lysine oxygenase (EC 1.13.12.2), no gene assigned.
- H2O + 5-Aminopentanamide → 5-Aminopentanoate + Ammonia in the cytosol. APENTAMAH (EC 3.5.1.30), encoded by WP_048885431.1.
- 2-Oxoglutarate + 5-Aminopentanoate ⇌ L-Glutamate + 5-Oxopentanoate in the cytosol. 5-aminopentanoate:2-oxoglutarate aminotransferase (EC 2.6.1.48), no gene assigned.
- H2O + NAD+ + 5-Oxopentanoate → 2 H+ + NADH + Glutarate in the cytosol. Glutarate-semialdehyde:NAD+ oxidoreductase (EC 1.2.1.20), encoded by WP_048884701.1 or WP_048886118.1 or WP_048887044.1.
- ATP + CoA + Glutarate → ADP + Phosphate + Glutaryl-CoA in the cytosol. Glutaryl-CoA synthetase (EC 6.2.1.6), encoded by WP_048885391.1.
- FAD + H+ + Glutaryl-CoA → Crotonoyl-CoA + CO2 + FADH2 in the cytosol. Glutaryl-CoA dehydrogenase (citosol) (EC 1.3.99.7), encoded by WP_082863885.1.

Genes: WP_048885431.1, WP_048885391.1, WP_082863885.1, WP_048884701.1, WP_048886118.1, WP_048887044.1

Subsystem: Lysine metabolism